One subsystem of 1578165.6 (emmamglass/ProbioticsAndWomensHealth), a genome-scale metabolic model of Mycobacteroides saopaulense: 7 reactions and 5 genes.
The model file names no subsystems; reactions are grouped by the subsystem or pathway that their identifiers have in BiGG, VMH, KEGG or MetaCyc, so a group may be only a fragment of its pathway.
Gene identifiers with a prefix, such as msao:MYCSP_20490, appear to be sequence matches in KEGG and can belong to other species.

- 4-Tolylcarbinol + NAD <-> p-Tolualdehyde + NADH + H+ in the cytosol. 4-Methylbenzyl alcohol:NAD+ oxidoreductase (EC 1.1.1.90), encoded by msao:MYCSP_20490.
- 2-Methylbenzyl alcohol + NAD <-> o-Tolualdehyde + NADH + H+ in the cytosol. rxn03650 (EC 1.1.1.90), encoded by msao:MYCSP_20490.
- 3-methylbenzylalcohol + NAD <-> m-Tolualdehyde + NADH + H+ in the cytosol. Benzyl alcohol dehydrogenase (EC 1.1.1.90), encoded by msao:MYCSP_20490.
- 2-Hydroxy-5-methyl-cis,cis-muconate <-> 2-Oxo-5-methyl-cis-muconate in the cytosol. 2-Hydroxy-5-Methyl-Cis,Cis-Muconate 2-Oxo-5-Methyl-Cis-Muconate Isomerase (EC 5.3.2.-), encoded by kbs:EPA93_05970.
- 4-Methylcatechol + O2 -> 2-Hydroxy-5-methyl-cis,cis-muconic semialdehyde + H+ in the cytosol. 4-Methylcatechol:oxygen 2,3-oxidoreductase(decyclizing) (EC 1.13.11.2), encoded by huw:FPZ11_14535.
- 2-Hydroxy-5-methyl-cis,cis-muconic semialdehyde + H2O -> 2-Hydroxy-cis-hex-2,4-dienoate + Formate + H+ in the cytosol. 2-Hydroxy-5-methyl-cis,cis-muconic-semialdehyde formylhydrolase (EC 3.7.1.9), encoded by hch:HCH_03715 or asj:AsACE_CH00356.
- 3-Methylcatechol + O2 -> 2-Hydroxy-6-oxo-hept-2,4-dienoate + H+ in the cytosol. 3-Methylcatechol:oxygen 2,3-oxidoreductase(decyclizing) (EC 1.13.11.2), encoded by huw:FPZ11_14535.

Subsystem: Xylene degradation